16S rRNA modification in Bacteriovorax stolpii DSM 12778

Genome GCF_002872415.1 (Bdellovibrionota); 10 of 16 orthologous groups present.

- RsmA, 16S rRNA A1518 and A1519 N6-dimethyltransferase RsmA/KsgA/DIM1 (COG0030; EC 2.1.1.182): C0V70_RS04000 (WP_102242581.1, 270 aa)
- RsmD, 16S rRNA G966 N2-methylase RsmD (COG0742; EC 2.1.1.171): C0V70_RS03650 (WP_102242512.1, 202 aa)
- RsmE, 16S rRNA U1498 N3-methylase RsmE (COG1385; EC 2.1.1.193): C0V70_RS00440 (WP_102241891.1, 232 aa), C0V70_RS02250 (WP_102242241.1, 235 aa)
- RsmG, 16S rRNA G527 N7-methylase RsmG (COG0357; EC 2.1.1.170): C0V70_RS18890 (WP_102245423.1, 212 aa)
- RmsH, 16S rRNA C1402 N4-methylase RsmH (COG0275; EC 2.1.1.199): C0V70_RS00345 (WP_102241872.1, 322 aa)
- RsmI, 16S rRNA C1402 (ribose-2'-O) methylase RsmI (COG0313; EC 2.1.1.198): C0V70_RS08550 (WP_102243448.1, 235 aa), C0V70_RS10585 (WP_158649649.1, 274 aa)
- RimM, 16S rRNA maturation factor RimM (COG0806): C0V70_RS10625 (WP_102243842.1, 176 aa)
- RsuA, 16S rRNA U516 or 23S rRNA U2605 pseudouridylate synthase RsuA (COG1187; EC 5.4.99.19): C0V70_RS01885 (WP_102242170.1, 372 aa), C0V70_RS09295 (WP_102243585.1, 187 aa)
- YbeY, 16S rRNA maturation RNase YbeY (COG0319): C0V70_RS15175 (WP_158649710.1, 151 aa)
- RlmE, 16S rRNA U1369 methylase RlmE/FtsJ (COG0293): C0V70_RS00560 (WP_102241915.1, 197 aa)
Not found in this genome: RsmB (COG0144), RsmC (COG2813), IMP4 (COG2136), Nop10 (COG2260), Tsr3 (COG2042), GAR1 (COG3277)
